# Protein modification > targeting peptide maturation > endomembrane system > signal peptidase (SPP)

Organism: Marchantia polymorpha
Source: MapMan bin assignment (PLAZA 5.0)

Genes assigned to this bin (5):
- Mapoly0019s0103
- Mapoly0108s0004
- Mapoly0110s0052
- Mapoly0057s0081
- Mapoly0014s0134

Identifier: 18.11.1.4
Parent bin: Protein modification > targeting peptide maturation > endomembrane system
